Propanoate metabolism - Neisseria musculi
KEGG pathway nmus00640
Organism: Neisseria musculi (Prokaryotes > Bacteria > Betaproteobacteria > Neisseria)
The steps and any description are KEGG's general ones. This genome's genes are matched to them by orthology.
Class: Metabolism > Carbohydrate metabolism

Methylcitrate cycle (module M00982, complete in this genome)
1) Oxaloacetate + Propanoyl-CoA <=> 2-Methylcitrate. 2-Methylcitrate + CoA <=> Propanoyl-CoA + Oxaloacetate + H2O (R00931, EC 2.3.3.5). Catalysed by 2-methylcitrate synthase: H7A79_1543.
2) 2-Methylcitrate => 2-Methyl-trans-aconitate. 2-Methylcitrate <=> 2-Methyl-trans-aconitate + H2O (R11263, EC 4.2.1.117). Catalysed by 2-methylcitrate dehydratase (2-methyl-trans-aconitate forming): H7A79_0011.
3) 2-Methyl-trans-aconitate <=> (Z)-But-2-ene-1,2,3-tricarboxylate (R11264, EC 5.3.3.-). Catalysed by 2-methylaconitate isomerase: H7A79_2709.
4) (Z)-But-2-ene-1,2,3-tricarboxylate <=> (2S,3R)-3-Hydroxybutane-1,2,3-tricarboxylate. (2S,3R)-3-Hydroxybutane-1,2,3-tricarboxylate <=> (Z)-But-2-ene-1,2,3-tricarboxylate + H2O (R04425, EC 4.2.1.99). Catalysed by aconitate hydratase 2 / 2-methylisocitrate dehydratase: acnB (H7A79_2330).
5) (2S,3R)-3-Hydroxybutane-1,2,3-tricarboxylate <=> Succinate. (2S,3R)-3-Hydroxybutane-1,2,3-tricarboxylate <=> Pyruvate + Succinate (R00409, EC 4.1.3.30). Catalysed by isocitrate/methylisocitrate lyase: H7A79_1981; methylisocitrate lyase: H7A79_1541.
6) Succinate => Fumarate. Quinone + Succinate <=> Hydroquinone + Fumarate (R02164, EC 1.3.5.1). Catalysed by succinate dehydrogenase flavoprotein subunit: sdhA (H7A79_0547); succinate dehydrogenase iron-sulfur subunit: H7A79_0548; succinate dehydrogenase cytochrome b subunit: sdhC (H7A79_0545); succinate dehydrogenase membrane anchor subunit: sdhD (H7A79_0546); succinate dehydrogenase flavoprotein subunit: frdA (H7A79_0114); succinate dehydrogenase iron-sulfur subunit: H7A79_0115; succinate dehydrogenase subunit C: H7A79_0116; succinate dehydrogenase subunit D: H7A79_0117.
7) Fumarate => (S)-Malate. (S)-Malate <=> Fumarate + H2O (R01082, EC 4.2.1.2). Catalysed by fumarate hydratase, class I: H7A79_2610; fumarate hydratase, class II: fumC (H7A79_2612).
8) (S)-Malate => Oxaloacetate. (S)-Malate + NAD+ <=> Oxaloacetate + NADH + H+ (R00342, EC 1.1.1.37). Catalysed by malate dehydrogenase: H7A79_0544.

Further reactions
* Propanoyl phosphate <=> Propanoyl-CoA. Propanoyl-CoA + Orthophosphate <=> Propanoyl phosphate + CoA (R00921, EC 2.3.1.8). Catalysed by phosphate acetyltransferase: pta (H7A79_1704).
* 2-Oxobutanoate <=> Propanoyl-CoA. 2-Oxobutanoate + CoA <=> Propanoyl-CoA + Formate (R06987, EC 2.3.1.54). Catalysed by formate C-acetyltransferase: pflB (H7A79_0238).
* Enzyme N6-(dihydrolipoyl)lysine => Enzyme N6-(lipoyl)lysine. Enzyme N6-(dihydrolipoyl)lysine + NAD+ <=> Enzyme N6-(lipoyl)lysine + NADH + H+ (R07618, EC 1.8.1.4). Catalysed by dihydrolipoyl dehydrogenase: lpdA (H7A79_0126), H7A79_0365, lpdA (H7A79_0554).
* Propanoate <=> Propanoyl phosphate. ATP + Propanoate <=> ADP + Propanoyl phosphate (R01353, EC 2.7.2.1). Catalysed by acetate kinase: ackA (H7A79_1054).
* Acetyl-CoA => Malonyl-CoA. ATP + Acetyl-CoA + HCO3- <=> ADP + Orthophosphate + Malonyl-CoA (R00742, EC 6.4.1.2). Catalysed by acetyl-CoA carboxylase, biotin carboxylase subunit: accC (H7A79_1936); acetyl-CoA carboxylase carboxyl transferase subunit alpha: accA (H7A79_1323); acetyl-CoA carboxylase carboxyl transferase subunit beta: accD (H7A79_2459); acetyl-CoA carboxylase biotin carboxyl carrier protein: accB (H7A79_1937).
* 2-Hydroxybutanoic acid <=> 2-Oxobutanoate. 2-Hydroxybutanoic acid + NAD+ <=> 2-Oxobutanoate + NADH + H+ (R01000, EC 1.1.1.27). Catalysed by L-lactate dehydrogenase: H7A79_1879.

Modules complete in this genome
* Methylcitrate cycle (M00982)
